# Selenocompound metabolism - Fructilactobacillus vespulae
KEGG pathway fvs00450
Organism: Fructilactobacillus vespulae (Prokaryotes > Bacteria > Bacilli > Fructilactobacillus)
Genes are placed on KEGG's reference pathway by orthology. The organism may not use every step.
Only part of this genome's gene assignments is listed here.
Class: Metabolism > Metabolism of other amino acids

[Reactions]
  L-Selenocystathionine => Selenohomocysteine. L-Selenocystathionine + H2O <=> Selenohomocysteine + Ammonia + Pyruvate (R04941, EC 4.4.1.13). Catalysed by cysteine-S-conjugate beta-lyase: R4B61_02990.
  Selenohomocysteine => L-Selenomethionine. Selenohomocysteine + 5-Methyltetrahydropteroyltri-L-glutamate <=> L-Selenomethionine + Tetrahydropteroyltri-L-glutamate (R09365, EC 2.1.1.14). Catalysed by 5-methyltetrahydropteroyltriglutamate--homocysteine methyltransferase: metE (R4B61_02980).
  L-Selenomethionine => Selenomethionyl-tRNA(Met). ATP + L-Selenomethionine + tRNA(Met) <=> AMP + Diphosphate + Selenomethionyl-tRNA(Met) (R04773, EC 6.1.1.10). Catalysed by methionyl-tRNA synthetase: metG (R4B61_00215).
  Selenite => Hydrogen selenide. Hydrogen selenide + 3 NADP+ + 3 H2O <=> Selenite + 3 NADPH + 5 H+ (R03596, EC 1.8.1.9). Catalysed by thioredoxin reductase (NADPH): trxB (R4B61_06980).
  Methylselenic acid => Methaneselenol. 2 NADPH + 2 H+ + Methylselenic acid <=> 2 NADP+ + 2 H2O + Methaneselenol (R09372, EC 1.8.1.9). Catalysed by thioredoxin reductase (NADPH): trxB.
